Regulon: Peaxi162Scf00284g00033 targets (part 1 of 3)
Species: Petunia axillaris
Database: PlantRegMap
Method: promoter scan with the factor's binding motif, no further support

Genes with the motif in their promoter (3373):
Peaxi162Scf00386g00532, Peaxi162Scf00020g02136, Peaxi162Scf00835g00028, Peaxi162Scf00152g00711, Peaxi162Scf00523g00015, Peaxi162Scf00201g00127, Peaxi162Scf00652g00215, Peaxi162Scf00125g01022, Peaxi162Scf00970g00165, Peaxi162Scf00154g00425, Peaxi162Scf00170g01331, Peaxi162Scf00655g00032, Peaxi162Scf00803g00219, Peaxi162Scf00964g00144, Peaxi162Scf00130g00519, Peaxi162Scf00352g00210, Peaxi162Scf00641g00008, Peaxi162Scf00170g00215, Peaxi162Scf00452g00411, Peaxi162Scf00237g00041, Peaxi162Scf00435g01012, Peaxi162Scf00100g00048, Peaxi162Scf00168g01712, Peaxi162Scf00442g00082, Peaxi162Scf00228g00019,
Peaxi162Scf00015g00448, Peaxi162Scf00679g00134, Peaxi162Scf00688g00024, Peaxi162Scf00529g00096, Peaxi162Scf00684g00122, Peaxi162Scf00804g00017, Peaxi162Scf00152g00242, Peaxi162Scf00274g00082, Peaxi162Scf00147g00038, Peaxi162Scf00013g00511, Peaxi162Scf00547g00081, Peaxi162Scf01969g00020, Peaxi162Scf00008g03911, Peaxi162Scf00036g00321, Peaxi162Scf00439g00064, Peaxi162Scf00167g00216, Peaxi162Scf00011g01628, Peaxi162Scf00282g00417, Peaxi162Scf00694g00430, Peaxi162Scf00195g01222, Peaxi162Scf00210g00093, Peaxi162Scf00104g00014, Peaxi162Scf00742g00028, Peaxi162Scf00132g00062, Peaxi162Scf01416g00119,
Peaxi162Scf00037g00333, Peaxi162Scf00828g00210, Peaxi162Scf00002g00284, Peaxi162Scf00021g01312, Peaxi162Scf00000g00507, Peaxi162Scf00791g00422, Peaxi162Scf00367g00519, Peaxi162Scf00357g00065, Peaxi162Scf00014g01316, Peaxi162Scf00016g00244, Peaxi162Scf00129g00631, Peaxi162Scf00798g00027, Peaxi162Scf00780g00014, Peaxi162Scf00272g00922, Peaxi162Scf00128g00124, Peaxi162Scf00661g00423, Peaxi162Scf00444g00118, Peaxi162Scf00232g00525, Peaxi162Scf00287g01620, Peaxi162Scf00203g01318, Peaxi162Scf00271g00832, Peaxi162Scf00816g00023, Peaxi162Scf00157g00039, Peaxi162Scf00016g01032, Peaxi162Scf00031g02716,
Peaxi162Scf00089g00323, Peaxi162Scf00487g00114, Peaxi162Scf00765g00313, Peaxi162Scf00036g02124, Peaxi162Scf00311g00119, Peaxi162Scf00272g00094, Peaxi162Scf00222g00238, Peaxi162Scf00014g00156, Peaxi162Scf00845g00027, Peaxi162Scf00928g00132, Peaxi162Scf00036g00710, Peaxi162Scf00454g00012, Peaxi162Scf00020g00731, Peaxi162Scf00290g00084, Peaxi162Scf00197g00046, Peaxi162Scf00051g01410, Peaxi162Scf00066g00427, Peaxi162Scf00011t00041, Peaxi162Scf00198g01117, Peaxi162Scf00087g00128, Peaxi162Scf00469g00034, Peaxi162Scf00194g01049, Peaxi162Scf00074g00026, Peaxi162Scf00092g00415, Peaxi162Scf00016g03456,
Peaxi162Scf00205g00004, Peaxi162Scf00001g00582, Peaxi162Scf00007g01226, Peaxi162Scf00357g00083, Peaxi162Scf01260g00021, Peaxi162Scf01013g00123, Peaxi162Scf00065g01531, Peaxi162Scf00362g00066, Peaxi162Scf01012g00242, Peaxi162Scf00013g00082, Peaxi162Scf00916g00217, Peaxi162Scf00059g00016, Peaxi162Scf00404g00061, Peaxi162Scf00490g00028, Peaxi162Scf00263g01019, Peaxi162Scf00145g00081, Peaxi162Scf00346g00411, Peaxi162Scf00275g00021, Peaxi162Scf00017g00045, Peaxi162Scf00058g00238, Peaxi162Scf00375g00618, Peaxi162Scf00376g00210, Peaxi162Scf00993g00338, Peaxi162Scf00003g04714, Peaxi162Scf00009g02317,
Peaxi162Scf00850g00414, Peaxi162Scf00146g00517, Peaxi162Scf00089g01132, Peaxi162Scf00198g01112, Peaxi162Scf00065g00328, Peaxi162Scf00017g02823, Peaxi162Scf00393g00021, Peaxi162Scf00929g00412, Peaxi162Scf00005g00229, Peaxi162Scf00378g00813, Peaxi162Scf00218g00013, Peaxi162Scf00092g00337, Peaxi162Scf00596g00615, Peaxi162Scf00153g01842, Peaxi162Scf00663g00010, Peaxi162Scf00253g00036, Peaxi162Scf00033g01411, Peaxi162Scf00333t00051, Peaxi162Scf00500g00714, Peaxi162Scf00200g00182, Peaxi162Scf00348g00818, Peaxi162Scf00002g00093, Peaxi162Scf00247g00005, Peaxi162Scf00450g00316, Peaxi162Scf00016g00142,
Peaxi162Scf00001g00026, Peaxi162Scf00020g02134, Peaxi162Scf00256g00817, Peaxi162Scf00362g01184, Peaxi162Scf00088g00077, Peaxi162Scf00174g00223, Peaxi162Scf00390g00135, Peaxi162Scf00544g00512, Peaxi162Scf00079g00211, Peaxi162Scf00010g00344, Peaxi162Scf00347g00077, Peaxi162Scf00391g00048, Peaxi162Scf01029g00016, Peaxi162Scf00247g00614, Peaxi162Scf00179g00097, Peaxi162Scf00017g02427, Peaxi162Scf00130g00422, Peaxi162Scf00029g00007, Peaxi162Scf00299g00612, Peaxi162Scf00064g00433, Peaxi162Scf00171g01018, Peaxi162Scf00012g01814, Peaxi162Scf00016g03455, Peaxi162Scf00623g00523, Peaxi162Scf00431g00076,
Peaxi162Scf00450g00736, Peaxi162Scf00763g00212, Peaxi162Scf00462g00044, Peaxi162Scf00111g01475, Peaxi162Scf00387g00068, Peaxi162Scf00734g00047, Peaxi162Scf01131g00007, Peaxi162Scf00916g00007, Peaxi162Scf00012g01921, Peaxi162Scf00129g00735, Peaxi162Scf00036g00125, Peaxi162Scf00353g00616, Peaxi162Scf00119g00015, Peaxi162Scf00406g01118, Peaxi162Scf00459g00082, Peaxi162Scf00798g00028, Peaxi162Scf00076g01048, Peaxi162Scf00421g00122, Peaxi162Scf00599g00009, Peaxi162Scf00152g00643, Peaxi162Scf00732g00048, Peaxi162Scf00665t00001, Peaxi162Scf00003g03239, Peaxi162Scf01419g00115, Peaxi162Scf00647g00218,
Peaxi162Scf00003g04919, Peaxi162Scf00360g00101, Peaxi162Scf00017g00319, Peaxi162Scf00151g00022, Peaxi162Scf00009g01818, Peaxi162Scf00207g01238, Peaxi162Scf00227g00915, Peaxi162Scf00047g02117, Peaxi162Scf00347g00821, Peaxi162Scf00566g00218, Peaxi162Scf00004g10118, Peaxi162Scf00406g00716, Peaxi162Scf00105g00113, Peaxi162Scf00021g00238, Peaxi162Scf00572g00216, Peaxi162Scf01329g00020, Peaxi162Scf00026g03113, Peaxi162Scf00068g01814, Peaxi162Scf00338g00627, Peaxi162Scf00102g00521, Peaxi162Scf00153g10115, Peaxi162Scf01290g00012, Peaxi162Scf00017g03137, Peaxi162Scf00836g00037, Peaxi162Scf00347g00071,
Peaxi162Scf00576g00126, Peaxi162Scf00066g00424, Peaxi162Scf00213g01313, Peaxi162Scf00017g00318, Peaxi162Scf00342t00052, Peaxi162Scf00451g00821, Peaxi162Scf01294g00224, Peaxi162Scf00104g01410, Peaxi162Scf00166g00643, Peaxi162Scf00815g00338, Peaxi162Scf00347g00020, Peaxi162Scf00578g00527, Peaxi162Scf01826g00013, Peaxi162Scf28252g00005, Peaxi162Scf00268g01418, Peaxi162Scf00038g02535, Peaxi162Scf01372g00001, Peaxi162Scf00342g00011, Peaxi162Scf00560g00218, Peaxi162Scf00560g00731, Peaxi162Scf00016g01956, Peaxi162Scf00231g00320, Peaxi162Scf00612g00019, Peaxi162Scf00025g00321, Peaxi162Scf00938t00031,
Peaxi162Scf01056g00029, Peaxi162Scf00006g04218, Peaxi162Scf00603g00007, Peaxi162Scf00647g00216, Peaxi162Scf00187g00613, Peaxi162Scf00473g00101, Peaxi162Scf00086g00125, Peaxi162Scf00532g00032, Peaxi162Scf00174g01410, Peaxi162Scf00324g00227, Peaxi162Scf00002g00097, Peaxi162Scf00177g01122, Peaxi162Scf00517g00062, Peaxi162Scf00204g01613, Peaxi162Scf00198g00414, Peaxi162Scf00450g00842, Peaxi162Scf01064g00117, Peaxi162Scf00183g00012, Peaxi162Scf00102g01343, Peaxi162Scf00450g00866, Peaxi162Scf01030t00001, Peaxi162Scf00718g00011, Peaxi162Scf00045g01537, Peaxi162Scf00684g00132, Peaxi162Scf00413g00088,
Peaxi162Scf00273g00512, Peaxi162Scf00001g34002, Peaxi162Scf00546g00007, Peaxi162Scf00194g01021, Peaxi162Scf00016g03247, Peaxi162Scf00755g00012, Peaxi162Scf01287g00012, Peaxi162Scf00075g00120, Peaxi162Scf00015g02321, Peaxi162Scf01419g00004, Peaxi162Scf00074g01028, Peaxi162Scf00170g00413, Peaxi162Scf01475g00001, Peaxi162Scf00314g00627, Peaxi162Scf00062g00716, Peaxi162Scf00475g00121, Peaxi162Scf00288g00117, Peaxi162Scf00620g00539, Peaxi162Scf00367g00739, Peaxi162Scf00747g00310, Peaxi162Scf00436g00013, Peaxi162Scf00391g00436, Peaxi162Scf00102g01056, Peaxi162Scf00258g00123, Peaxi162Scf00237g00101,
Peaxi162Scf00000g06117, Peaxi162Scf00284g00082, Peaxi162Scf00089g00334, Peaxi162Scf00132g00521, Peaxi162Scf00452g00831, Peaxi162Scf00177g00512, Peaxi162Scf00394g00120, Peaxi162Scf01139g00005, Peaxi162Scf00021g00069, Peaxi162Scf00189g00922, Peaxi162Scf00258g00519, Peaxi162Scf00368g00111, Peaxi162Scf00149t00101, Peaxi162Scf01217g00009, Peaxi162Scf01310g00032, Peaxi162Scf00201g00422, Peaxi162Scf00045g00177, Peaxi162Scf00776g00224, Peaxi162Scf00348g00214, Peaxi162Scf00051g00105, Peaxi162Scf00209g00516, Peaxi162Scf00209g00130, Peaxi162Scf01242g00022, Peaxi162Scf00827g00217, Peaxi162Scf00085g01319,
Peaxi162Scf00498g00525, Peaxi162Scf00242g00913, Peaxi162Scf00009g02316, Peaxi162Scf00096g01312, Peaxi162Scf00030t00081, Peaxi162Scf00102g01431, Peaxi162Scf00235g00720, Peaxi162Scf00419g00024, Peaxi162Scf00328g01215, Peaxi162Scf00134g00138, Peaxi162Scf00763g00326, Peaxi162Scf00126g00115, Peaxi162Scf00700g00055, Peaxi162Scf00746g00028, Peaxi162Scf00801g00001, Peaxi162Scf00263g00083, Peaxi162Scf01015g00113, Peaxi162Scf00368g00115, Peaxi162Scf00362g00335, Peaxi162Scf00275g00215, Peaxi162Scf00091g00621, Peaxi162Scf00171g00094, Peaxi162Scf00102g01644, Peaxi162Scf01010g00217, Peaxi162Scf00358g01216,
Peaxi162Scf00035g00031, Peaxi162Scf00420g00087, Peaxi162Scf00075g01549, Peaxi162Scf00038g01322, Peaxi162Scf00014g01917, Peaxi162Scf00047g00229, Peaxi162Scf00037g00925, Peaxi162Scf00445g00092, Peaxi162Scf00177g00124, Peaxi162Scf00316g00327, Peaxi162Scf00156g00015, Peaxi162Scf01149g00213, Peaxi162Scf00263g00036, Peaxi162Scf00074g00224, Peaxi162Scf00070g00122, Peaxi162Scf00282g00225, Peaxi162Scf00037g00717, Peaxi162Scf01035g00011, Peaxi162Scf00163g00009, Peaxi162Scf00185g00816, Peaxi162Scf00015g01910, Peaxi162Scf00261g00127, Peaxi162Scf00290g00816, Peaxi162Scf00711g00414, Peaxi162Scf00056g00316,
Peaxi162Scf00136g01213, Peaxi162Scf00377g00210, Peaxi162Scf00153g00816, Peaxi162Scf00106g00224, Peaxi162Scf00992g00313, Peaxi162Scf00188g01019, Peaxi162Scf00314g00028, Peaxi162Scf00100g00094, Peaxi162Scf00416g00418, Peaxi162Scf00790g00017, Peaxi162Scf01048g00002, Peaxi162Scf00047g01323, Peaxi162Scf00110g01110, Peaxi162Scf00066g00613, Peaxi162Scf00064g01426, Peaxi162Scf01023g00012, Peaxi162Scf00515g00029, Peaxi162Scf00460g00053, Peaxi162Scf00019t00281, Peaxi162Scf00324g00088, Peaxi162Scf01042g00111, Peaxi162Scf00126g01513, Peaxi162Scf00074g00092, Peaxi162Scf00350g00215, Peaxi162Scf00131g00510,
Peaxi162Scf00102g01646, Peaxi162Scf00045t00001, Peaxi162Scf00056g00015, Peaxi162Scf00174g00073, Peaxi162Scf00219g00123, Peaxi162Scf00588g00213, Peaxi162Scf00013g00627, Peaxi162Scf00085g01311, Peaxi162Scf00150g00132, Peaxi162Scf01012g00011, Peaxi162Scf00009g00521, Peaxi162Scf00078g00625, Peaxi162Scf00670g00348, Peaxi162Scf00006g00414, Peaxi162Scf00645g00057, Peaxi162Scf00103g00035, Peaxi162Scf00620g00526, Peaxi162Scf00281g00059, Peaxi162Scf00618g00326, Peaxi162Scf00007g00182, Peaxi162Scf00539g00006, Peaxi162Scf00286g01035, Peaxi162Scf00454g00414, Peaxi162Scf00982g00013, Peaxi162Scf00207g01035,
Peaxi162Scf00088g01023, Peaxi162Scf08257g00003, Peaxi162Scf00129g00042, Peaxi162Scf00017g01518, Peaxi162Scf00620g00218, Peaxi162Scf00429g00622, Peaxi162Scf00986g00225, Peaxi162Scf00906g00213, Peaxi162Scf00021g00108, Peaxi162Scf00105g00077, Peaxi162Scf00224g00218, Peaxi162Scf00091g00063, Peaxi162Scf00007g00157, Peaxi162Scf01838g00019, Peaxi162Scf00008g00486, Peaxi162Scf00011g00138, Peaxi162Scf00021g01111, Peaxi162Scf00345g00066, Peaxi162Scf00182g00119, Peaxi162Scf01139g00002, Peaxi162Scf00597g00830, Peaxi162Scf00783g00216, Peaxi162Scf00140g00812, Peaxi162Scf00831g00037, Peaxi162Scf00306t00051,
Peaxi162Scf00817g00219, Peaxi162Scf00597g00811, Peaxi162Scf00673g00434, Peaxi162Scf00116g01410, Peaxi162Scf00154g00223, Peaxi162Scf00684g00327, Peaxi162Scf00198g00014, Peaxi162Scf00532g00036, Peaxi162Scf00427g00616, Peaxi162Scf00688g00223, Peaxi162Scf00015g00525, Peaxi162Scf01052g00324, Peaxi162Scf00036g01918, Peaxi162Scf00011g01832, Peaxi162Scf00203g01423, Peaxi162Scf00604g00018, Peaxi162Scf00358g00513, Peaxi162Scf00201g00248, Peaxi162Scf00740g00562, Peaxi162Scf00000g01611, Peaxi162Scf00127g00132, Peaxi162Scf00519g00028, Peaxi162Scf00386g00533, Peaxi162Scf00120g00311, Peaxi162Scf00454g00327,
Peaxi162Scf00890g00005, Peaxi162Scf00235g00733, Peaxi162Scf01305g00039, Peaxi162Scf00276g00118, Peaxi162Scf00467g00915, Peaxi162Scf01044g00229, Peaxi162Scf00610g00014, Peaxi162Scf00616g00316, Peaxi162Scf00145g00221, Peaxi162Scf00003g00253, Peaxi162Scf00259g00710, Peaxi162Scf00108g00412, Peaxi162Scf00884g00023, Peaxi162Scf00057g00623, Peaxi162Scf00304g00137, Peaxi162Scf00611g00218, Peaxi162Scf00089g00324, Peaxi162Scf00332g00224, Peaxi162Scf00066g01414, Peaxi162Scf00428g01027, Peaxi162Scf00290g00102, Peaxi162Scf00049g01112, Peaxi162Scf00209g00021, Peaxi162Scf00433g00412, Peaxi162Scf00167g01124,
Peaxi162Scf01517g00013, Peaxi162Scf00440g00111, Peaxi162Scf00175g00125, Peaxi162Scf00129g01225, Peaxi162Scf00286g00338, Peaxi162Scf00038g00014, Peaxi162Scf01514g00031, Peaxi162Scf00350g00217, Peaxi162Scf00332g00130, Peaxi162Scf00836g00218, Peaxi162Scf00004g00010, Peaxi162Scf00047g01824, Peaxi162Scf00058g00512, Peaxi162Scf00145g00061, Peaxi162Scf01070g00024, Peaxi162Scf00024g01923, Peaxi162Scf00122g02013, Peaxi162Scf00767g00044, Peaxi162Scf00194g00735, Peaxi162Scf00953g00113, Peaxi162Scf00003g05235, Peaxi162Scf00630g00001, Peaxi162Scf00699g00521, Peaxi162Scf00045g01523, Peaxi162Scf00813g00002,
Peaxi162Scf00282g00128, Peaxi162Scf00238g00091, Peaxi162Scf00071g01043, Peaxi162Scf00111g00009, Peaxi162Scf00108g00002, Peaxi162Scf00094g01119, Peaxi162Scf00166g00530, Peaxi162Scf00263g00417, Peaxi162Scf00139g00713, Peaxi162Scf01240g00006, Peaxi162Scf01012g00022, Peaxi162Scf00288g00109, Peaxi162Scf00751g00316, Peaxi162Scf00454g00521, Peaxi162Scf00699g00520, Peaxi162Scf00153g00815, Peaxi162Scf00225g00033, Peaxi162Scf00003g05351, Peaxi162Scf00031g00822, Peaxi162Scf00066g01932, Peaxi162Scf00473g00017, Peaxi162Scf00623g00518, Peaxi162Scf00417g01337, Peaxi162Scf00427g00022, Peaxi162Scf00284g00412,
Peaxi162Scf00117g00009, Peaxi162Scf00083g01229, Peaxi162Scf00538g00314, Peaxi162Scf00398g00720, Peaxi162Scf00413g00827, Peaxi162Scf00796g00114, Peaxi162Scf00012g00336, Peaxi162Scf00129g00742, Peaxi162Scf00362g00349, Peaxi162Scf00038g01028, Peaxi162Scf02754g10014, Peaxi162Scf03393g00018, Peaxi162Scf00264g00010, Peaxi162Scf00365g00413, Peaxi162Scf01392g00009, Peaxi162Scf00299g00546, Peaxi162Scf00248g00212, Peaxi162Scf00235g00732, Peaxi162Scf00392g00416, Peaxi162Scf00585g00061, Peaxi162Scf00620g00121, Peaxi162Scf00738g00002, Peaxi162Scf01242g00032, Peaxi162Scf00013g01122, Peaxi162Scf00051g01514,
Peaxi162Scf00043g00296, Peaxi162Scf00483g00033, Peaxi162Scf00001g00452, Peaxi162Scf00366g00630, Peaxi162Scf00309g00013, Peaxi162Scf00740g00551, Peaxi162Scf00392g00730, Peaxi162Scf00225g00057, Peaxi162Scf00301g00516, Peaxi162Scf01172g00031, Peaxi162Scf00016g00114, Peaxi162Scf00004g04522, Peaxi162Scf00191g00093, Peaxi162Scf00159g00034, Peaxi162Scf00126g00120, Peaxi162Scf01294g00118, Peaxi162Scf00011t00011, Peaxi162Scf00007g00429, Peaxi162Scf00375t00002, Peaxi162Scf00194g00519, Peaxi162Scf01524g00007, Peaxi162Scf00041g01737, Peaxi162Scf00740g00333, Peaxi162Scf00560g00729, Peaxi162Scf00069g00167,
Peaxi162Scf00051g00621, Peaxi162Scf00314g00229, Peaxi162Scf00538g00127, Peaxi162Scf01022g00023, Peaxi162Scf00105g01010, Peaxi162Scf00010g00918, Peaxi162Scf00059t00191, Peaxi162Scf00173g00520, Peaxi162Scf00200g01819, Peaxi162Scf00102g01037, Peaxi162Scf00017g02231, Peaxi162Scf00073g00038, Peaxi162Scf00434g00220, Peaxi162Scf00345g00065, Peaxi162Scf00733g00036, Peaxi162Scf00218g00415, Peaxi162Scf00311g00117, Peaxi162Scf01591g00005, Peaxi162Scf00385g00411, Peaxi162Scf00076g00824, Peaxi162Scf00087g00224, Peaxi162Scf00528g00416, Peaxi162Scf01181g00016, Peaxi162Scf00288g00045, Peaxi162Scf00213g00118,
Peaxi162Scf00128g00033, Peaxi162Scf00815g00243, Peaxi162Scf00366g00712, Peaxi162Scf00270g00819, Peaxi162Scf00017g03139, Peaxi162Scf00150g00001, Peaxi162Scf01415g00032, Peaxi162Scf00388g01014, Peaxi162Scf00095g01211, Peaxi162Scf00938g00428, Peaxi162Scf00047g00336, Peaxi162Scf00045g00423, Peaxi162Scf00025g02431, Peaxi162Scf00002g00516, Peaxi162Scf00137g00313, Peaxi162Scf00094g01120, Peaxi162Scf00780g00043, Peaxi162Scf00080g01212, Peaxi162Scf00037g00236, Peaxi162Scf00897g00114, Peaxi162Scf00011g00738, Peaxi162Scf00130g00923, Peaxi162Scf00103g00071, Peaxi162Scf00311g00081, Peaxi162Scf00683g00441,
Peaxi162Scf00045g01932, Peaxi162Scf00152g01342, Peaxi162Scf01419g00003, Peaxi162Scf00840g00421, Peaxi162Scf00071g00212, Peaxi162Scf01446g00005, Peaxi162Scf00889g00110, Peaxi162Scf00351g00121, Peaxi162Scf00169g00316, Peaxi162Scf00008g00438, Peaxi162Scf00373g00122, Peaxi162Scf00074g01825, Peaxi162Scf00119g00710, Peaxi162Scf00304g00134, Peaxi162Scf00117g01736, Peaxi162Scf00136g02010, Peaxi162Scf00734g00034, Peaxi162Scf00648g00320, Peaxi162Scf00110g00912, Peaxi162Scf00178g00067, Peaxi162Scf00083g01926, Peaxi162Scf00094g01715, Peaxi162Scf00005g00472, Peaxi162Scf00046g00229, Peaxi162Scf00400g00039,
Peaxi162Scf00010g00283, Peaxi162Scf00027g00311, Peaxi162Scf00991t00032, Peaxi162Scf00141g01427, Peaxi162Scf00479g00033, Peaxi162Scf00665g00146, Peaxi162Scf00916g00221, Peaxi162Scf00254g00421, Peaxi162Scf00252g00123, Peaxi162Scf00460g00511, Peaxi162Scf00599g00115, Peaxi162Scf00383g00092, Peaxi162Scf00300g00516, Peaxi162Scf00700g00067, Peaxi162Scf00091g00114, Peaxi162Scf00362g00721, Peaxi162Scf00406g00025, Peaxi162Scf00184g00013, Peaxi162Scf00205g01217, Peaxi162Scf00436g00044, Peaxi162Scf00876g00032, Peaxi162Scf00554g00413, Peaxi162Scf00314g00515, Peaxi162Scf00474g00045, Peaxi162Scf00901g00319,
Peaxi162Scf00003g05227, Peaxi162Scf00228g00059, Peaxi162Scf00011g00359, Peaxi162Scf00938g00115, Peaxi162Scf00038g01039, Peaxi162Scf00168g00079, Peaxi162Scf00061g00915, Peaxi162Scf00025g02326, Peaxi162Scf01550g00012, Peaxi162Scf00111g01327, Peaxi162Scf00074g01528, Peaxi162Scf00498g00027, Peaxi162Scf00012g00231, Peaxi162Scf00475g00114, Peaxi162Scf00896g00114, Peaxi162Scf00145g00117, Peaxi162Scf00146g01316, Peaxi162Scf00399g00810, Peaxi162Scf00136g00222, Peaxi162Scf00039g00093, Peaxi162Scf00074g00056, Peaxi162Scf00459g00841, Peaxi162Scf01062g00023, Peaxi162Scf00610g00011, Peaxi162Scf00332g00633,
Peaxi162Scf00074g00624, Peaxi162Scf00171g00115, Peaxi162Scf00691g00518, Peaxi162Scf00783g00018, Peaxi162Scf01010g00010, Peaxi162Scf00942g00021, Peaxi162Scf00199g00915, Peaxi162Scf00047g00009, Peaxi162Scf00229g01114, Peaxi162Scf00548g00028, Peaxi162Scf00469g00126, Peaxi162Scf00018g02019, Peaxi162Scf00065g00323, Peaxi162Scf01691g00012, Peaxi162Scf00507g00009, Peaxi162Scf00195g00910, Peaxi162Scf00129g00635, Peaxi162Scf00458g00116, Peaxi162Scf00114g00017, Peaxi162Scf00025g01520, Peaxi162Scf00480g00036, Peaxi162Scf00811g00311, Peaxi162Scf00126g00526, Peaxi162Scf00009g01816, Peaxi162Scf00003g00306,
Peaxi162Scf00065g01533, Peaxi162Scf00588g01112, Peaxi162Scf00202g00119, Peaxi162Scf00029g03213, Peaxi162Scf00316g00059, Peaxi162Scf00782g00412, Peaxi162Scf01070g00125, Peaxi162Scf00327g00052, Peaxi162Scf00004g03211, Peaxi162Scf01062g00214, Peaxi162Scf00375g00013, Peaxi162Scf00284g01051, Peaxi162Scf00013g00098, Peaxi162Scf00450g00417, Peaxi162Scf00156g00311, Peaxi162Scf00439g00091, Peaxi162Scf00007g00223, Peaxi162Scf00558g00413, Peaxi162Scf00109g00118, Peaxi162Scf00270g00824, Peaxi162Scf00550g00531, Peaxi162Scf00539g00066, Peaxi162Scf00801g00216, Peaxi162Scf00146g00068, Peaxi162Scf00329g00940,
Peaxi162Scf00015g01122, Peaxi162Scf00021g00922, Peaxi162Scf00166g00046, Peaxi162Scf00331g00014, Peaxi162Scf01108g00331, Peaxi162Scf00928g10024, Peaxi162Scf00423g00410, Peaxi162Scf00013g00140, Peaxi162Scf00763g00229, Peaxi162Scf00907g00023, Peaxi162Scf00689g00017, Peaxi162Scf00104g00071, Peaxi162Scf00067g01920, Peaxi162Scf00360g00097, Peaxi162Scf00683g00043, Peaxi162Scf00061g00027, Peaxi162Scf00811g00039, Peaxi162Scf00643g00652, Peaxi162Scf00348g00514, Peaxi162Scf00803g00422, Peaxi162Scf00074g01126, Peaxi162Scf00004g02629, Peaxi162Scf00049g02513, Peaxi162Scf00683g00016, Peaxi162Scf00128g01142,
Peaxi162Scf00618g00327, Peaxi162Scf00566g00714, Peaxi162Scf00128g00929, Peaxi162Scf00964g00150, Peaxi162Scf00580g00016, Peaxi162Scf00586g00008, Peaxi162Scf00078g00824, Peaxi162Scf00714g00017, Peaxi162Scf00449g00043, Peaxi162Scf00060g00127, Peaxi162Scf00213g01416, Peaxi162Scf00575g00618, Peaxi162Scf00946g00028, Peaxi162Scf00338g00312, Peaxi162Scf00012g01926, Peaxi162Scf00818g00531, Peaxi162Scf00518g00317, Peaxi162Scf00722g00210, Peaxi162Scf00429g00211, Peaxi162Scf01302g00032, Peaxi162Scf00078g00341, Peaxi162Scf00026g00009, Peaxi162Scf00220g00010, Peaxi162Scf00944g00011, Peaxi162Scf00038g02414,
Peaxi162Scf00082g00204, Peaxi162Scf00170g00822, Peaxi162Scf00542g00510, Peaxi162Scf00376g00329, Peaxi162Scf00382g00219, Peaxi162Scf00286g00022, Peaxi162Scf00208g00173, Peaxi162Scf00050g00214, Peaxi162Scf00012g00161, Peaxi162Scf00129g01123, Peaxi162Scf00979g00003, Peaxi162Scf00395g00118, Peaxi162Scf01819g00004, Peaxi162Scf02113g00015, Peaxi162Scf00110g00819, Peaxi162Scf00893g00009, Peaxi162Scf00271g00614, Peaxi162Scf00271g00133, Peaxi162Scf00017g00227, Peaxi162Scf00259g00126, Peaxi162Scf00287g00196, Peaxi162Scf00198g00124, Peaxi162Scf00091g00516, Peaxi162Scf00416g00310, Peaxi162Scf00209g00412,
Peaxi162Scf00284g00420, Peaxi162Scf00146g00111, Peaxi162Scf00304g01028, Peaxi162Scf00304g00917, Peaxi162Scf00003g04832, Peaxi162Scf00120g00721, Peaxi162Scf00597g00516, Peaxi162Scf00016g02329, Peaxi162Scf00119g01017, Peaxi162Scf00687g00610, Peaxi162Scf00208g00185, Peaxi162Scf00735g00516, Peaxi162Scf00034g02725, Peaxi162Scf00763g00428, Peaxi162Scf00683g00148, Peaxi162Scf00338g00218, Peaxi162Scf00699g00323, Peaxi162Scf00119g00313, Peaxi162Scf00429g00082, Peaxi162Scf00366g00125, Peaxi162Scf00340g00025, Peaxi162Scf00564g00517, Peaxi162Scf00739g00320, Peaxi162Scf00007g01418, Peaxi162Scf00138g00084,
Peaxi162Scf00803g00528, Peaxi162Scf00345g00619, Peaxi162Scf00309g00620, Peaxi162Scf00051g00055, Peaxi162Scf00794g00014, Peaxi162Scf00703g00117, Peaxi162Scf00080g00520, Peaxi162Scf00673g00018, Peaxi162Scf00370g00066, Peaxi162Scf01290g00017, Peaxi162Scf00472g00414, Peaxi162Scf00928g00006, Peaxi162Scf00372g01313, Peaxi162Scf01246g00007, Peaxi162Scf01105g00015, Peaxi162Scf00068g02117, Peaxi162Scf00311g00022, Peaxi162Scf00194g01044, Peaxi162Scf00286g00235, Peaxi162Scf00050g00628, Peaxi162Scf00005g01610, Peaxi162Scf00801g00218, Peaxi162Scf00207g01050, Peaxi162Scf01393g00016, Peaxi162Scf00445g00011,
Peaxi162Scf00588g00126, Peaxi162Scf00016g02023, Peaxi162Scf02754g00118, Peaxi162Scf00444g00841, Peaxi162Scf00282g00133, Peaxi162Scf00286g00120, Peaxi162Scf00130g00826, Peaxi162Scf01082g00028, Peaxi162Scf00009g01927, Peaxi162Scf01101g00007, Peaxi162Scf00540g00126, Peaxi162Scf00776g00028, Peaxi162Scf00542g00626, Peaxi162Scf00342t00414, Peaxi162Scf00595g00415, Peaxi162Scf00192g00613, Peaxi162Scf00146t00031, Peaxi162Scf00347g00326, Peaxi162Scf00081g00111, Peaxi162Scf00024g01711, Peaxi162Scf01446g00004, Peaxi162Scf00309g00335, Peaxi162Scf00495g00042, Peaxi162Scf00403g00031, Peaxi162Scf00171g00086,
Peaxi162Scf01070g00124, Peaxi162Scf00198g00513, Peaxi162Scf00931g00022, Peaxi162Scf00049g00231, Peaxi162Scf00027g02210, Peaxi162Scf00921g00021, Peaxi162Scf00246g00096, Peaxi162Scf00610g00313, Peaxi162Scf00938t00013, Peaxi162Scf00047g00214, Peaxi162Scf00025g00327, Peaxi162Scf01487g00004, Peaxi162Scf00021g00112, Peaxi162Scf00566g00219, Peaxi162Scf00687g00021, Peaxi162Scf00784g00422, Peaxi162Scf01261g00138, Peaxi162Scf00030g10015, Peaxi162Scf00211g00128, Peaxi162Scf00071g01413, Peaxi162Scf00038g00824, Peaxi162Scf00199g00612, Peaxi162Scf00062g00930, Peaxi162Scf01363g00024, Peaxi162Scf00120g00525,
Peaxi162Scf00795g00310, Peaxi162Scf00214g01313, Peaxi162Scf00362g00725, Peaxi162Scf01120g00002, Peaxi162Scf00883g00320, Peaxi162Scf00673g00025, Peaxi162Scf00525g00079, Peaxi162Scf00003t00241, Peaxi162Scf00243g00151, Peaxi162Scf00298g00054, Peaxi162Scf00681g00022, Peaxi162Scf00264g00416, Peaxi162Scf00655g00023, Peaxi162Scf00420g00566, Peaxi162Scf00092g00119, Peaxi162Scf00750g00057, Peaxi162Scf00083g00716, Peaxi162Scf00933g00023, Peaxi162Scf00015g02513, Peaxi162Scf00073g01611, Peaxi162Scf00466g00710, Peaxi162Scf00045g00131, Peaxi162Scf00329g00938, Peaxi162Scf00717g00001, Peaxi162Scf00156g00214,
Peaxi162Scf00159g00820, Peaxi162Scf00330g01114, Peaxi162Scf01035g00113, Peaxi162Scf00794g00319, Peaxi162Scf01010g00218, Peaxi162Scf00171g00315, Peaxi162Scf00211g00129, Peaxi162Scf00038g02533, Peaxi162Scf00351g00221, Peaxi162Scf00317g00017, Peaxi162Scf00167g01217, Peaxi162Scf00062g00133, Peaxi162Scf00069g00117, Peaxi162Scf01284g00021, Peaxi162Scf01969g00024, Peaxi162Scf00011g00819, Peaxi162Scf00292g00054, Peaxi162Scf00434g00020, Peaxi162Scf00232g00076, Peaxi162Scf00183g00717, Peaxi162Scf00059g00193, Peaxi162Scf00975g00005, Peaxi162Scf00284g00076, Peaxi162Scf00840g00009, Peaxi162Scf00341g00514,
Peaxi162Scf00880g00321, Peaxi162Scf00139g00825, Peaxi162Scf00002g05423, Peaxi162Scf00152g00313, Peaxi162Scf00017g02019, Peaxi162Scf00751g00063, Peaxi162Scf00390g00330, Peaxi162Scf00172g00144, Peaxi162Scf00171g00243, Peaxi162Scf00016g00054, Peaxi162Scf00023g02531, Peaxi162Scf00385g00018, Peaxi162Scf00188g00930, Peaxi162Scf00074g00621, Peaxi162Scf00262g00025, Peaxi162Scf00663g00320, Peaxi162Scf00408g00712, Peaxi162Scf00357g00017, Peaxi162Scf00469g00019, Peaxi162Scf00374g00033, Peaxi162Scf00434g00727, Peaxi162Scf00186g00015, Peaxi162Scf00460g00061, Peaxi162Scf00134g00189, Peaxi162Scf00071g00635,
Peaxi162Scf00575g00016, Peaxi162Scf00001g00606, Peaxi162Scf00474g00610, Peaxi162Scf48856t00001, Peaxi162Scf01312g00057, Peaxi162Scf00417g01212, Peaxi162Scf00031g00201, Peaxi162Scf00136g00032, Peaxi162Scf00363g00317, Peaxi162Scf00076g00920, Peaxi162Scf01149g00113, Peaxi162Scf00069g00078, Peaxi162Scf00163g00910, Peaxi162Scf00027g02615, Peaxi162Scf00386g00311, Peaxi162Scf00135g00913, Peaxi162Scf01216g00039, Peaxi162Scf00089g00045, Peaxi162Scf00011g00357, Peaxi162Scf00931g00036, Peaxi162Scf00456t00004, Peaxi162Scf00141g00081, Peaxi162Scf00268g00079, Peaxi162Scf00153g01211, Peaxi162Scf00530g00827,
Peaxi162Scf00359g00324, Peaxi162Scf01294g00125, Peaxi162Scf00209g00012, Peaxi162Scf00328g00022, Peaxi162Scf00282g00137, Peaxi162Scf00362g00102, Peaxi162Scf00552g00311, Peaxi162Scf00075g01421, Peaxi162Scf00919g00310, Peaxi162Scf00169g01812, Peaxi162Scf00176g01638, Peaxi162Scf00596g00081, Peaxi162Scf01309g00018, Peaxi162Scf00287g01630, Peaxi162Scf00222g00246, Peaxi162Scf00753g00211, Peaxi162Scf00016g02527, Peaxi162Scf00042g00183, Peaxi162Scf00924g00122, Peaxi162Scf00714g00427, Peaxi162Scf00044g01217, Peaxi162Scf00224g00820, Peaxi162Scf00362g00411, Peaxi162Scf00089g01026, Peaxi162Scf00136g00086,
Peaxi162Scf00732g00144, Peaxi162Scf00476g00051, Peaxi162Scf00361g00712, Peaxi162Scf00130g00316, Peaxi162Scf00114g00035, Peaxi162Scf00358g00035, Peaxi162Scf00205g00820, Peaxi162Scf00518g00012, Peaxi162Scf01324g00241, Peaxi162Scf00517g00636, Peaxi162Scf00007g01727, Peaxi162Scf00205g00039, Peaxi162Scf00258g00411, Peaxi162Scf00171g00427, Peaxi162Scf00047g00239, Peaxi162Scf00475g00713, Peaxi162Scf00886g00015, Peaxi162Scf00825g00231, Peaxi162Scf00160g01745, Peaxi162Scf00238g00131, Peaxi162Scf00209g00845, Peaxi162Scf00195g00099, Peaxi162Scf00249g00123, Peaxi162Scf00089g00242, Peaxi162Scf00809g00423,
Peaxi162Scf00206g01013, Peaxi162Scf00395g00717, Peaxi162Scf00112g01717, Peaxi162Scf00882g00024, Peaxi162Scf00576g00014, Peaxi162Scf01087g00121, Peaxi162Scf00423g00316, Peaxi162Scf00088g01323, Peaxi162Scf00323g00042, Peaxi162Scf00344g01711, Peaxi162Scf00657g00068, Peaxi162Scf00168t00001, Peaxi162Scf01336g00015, Peaxi162Scf00288g01211, Peaxi162Scf00258g00728, Peaxi162Scf00689g00342, Peaxi162Scf00045g02430, Peaxi162Scf00128g01613, Peaxi162Scf00364g00015, Peaxi162Scf01026g00243, Peaxi162Scf00362g11100, Peaxi162Scf00066g00134, Peaxi162Scf00450g00125, Peaxi162Scf01312g00009, Peaxi162Scf00088g00042
